Organism: Vaccinium macrocarpon
Source: MapMan bin assignment (PLAZA 5.0)

Genes assigned to this bin (3):
- vmacro08721
- vmacro20045
- vmacro20914

MapMan bin: Cell cycle organisation > cytokinesis > cell-plate formation > SNARE cell-plate vesicle fusion complex > Qc-SNARE component SYP71
Identifier: 13.4.2.3.3
Parent bin: Cell cycle organisation > cytokinesis > cell-plate formation > SNARE cell-plate vesicle fusion complex
